Cysteine biosynthesis in Neptuniibacter halophilus LMG 25378

Genome GCF_030295765.1 (Gammaproteobacteria); 6 of 8 orthologous groups present.

- CysN, Sulfate adenylyltransferase large subunit (COG2895; EC 2.7.7.4): QUD59_RS03405 (WP_286239602.1, 560 aa), QUD59_RS04485 (WP_286239874.1, 596 aa)
  sulfate + ATP + H(+) = adenosine 5'-phosphosulfate + diphosphate
- CysC, Adenylylsulfate kinase (COG0529; EC 2.7.1.25): QUD59_RS04485 (WP_286239874.1, 596 aa)
  adenosine 5'-phosphosulfate + ATP = 3'-phosphoadenylyl sulfate + ADP + H(+)
- CysH, Phosphoadenylyl sulfate (PAPS) reductase (COG0175; EC 1.8.4.8): QUD59_RS03410 (WP_286239604.1, 305 aa), QUD59_RS03430 (WP_286239609.1, 207 aa), QUD59_RS19180 (WP_286241275.1, 346 aa), QUD59_RS19225 (WP_286241200.1, 589 aa)
  [thioredoxin]-disulfide + sulfite + adenosine 3',5'-bisphosphate + 2 H(+) = [thioredoxin]-dithiol + 3'-phosphoadenylyl sulfate
- CysI, Sulfite reductase beta subunit (hemoprotein) (COG0155; EC 1.8.1.2): QUD59_RS03420 (WP_286239606.1, 552 aa)
  hydrogen sulfide + 3 NADP(+) + 3 H2O = sulfite + 3 NADPH + 4 H(+)
- CysE, Serine acetyltransferase (COG1045; EC 2.3.1.30): QUD59_RS09490 (WP_286236680.1, 268 aa)
  L-serine + acetyl-CoA = O-acetyl-L-serine + CoA
- CysK, Cysteine synthase (COG0031; EC 2.5.1.47): QUD59_RS03565 (WP_286239644.1, 322 aa), QUD59_RS11445 (WP_286237135.1, 297 aa), QUD59_RS13050 (WP_286237514.1, 346 aa)
  O-acetyl-L-serine + hydrogen sulfide = L-cysteine + acetate
Not found in this genome: MET3 (COG2046), CysJ (COG0369)
